NAD(+) biosynthesis in Slackia isoflavoniconvertens

Class: Cofactor biosynthesis. Proteins placed by automatic annotation (unreviewed entries).

Sub-pathway: nicotinate D-ribonucleotide from nicotinate
Step 1 of 1: nicotinate phosphoribosyltransferase (EC 6.3.4.21). Genes: DMP05_03305 (A0A3N0IGU0)
  5-phospho-alpha-D-ribose 1-diphosphate + nicotinate + ATP + H2O = nicotinate beta-D-ribonucleotide + ADP + phosphate + diphosphate [RHEA:36163]

Sub-pathway: deamido-NAD(+) from nicotinate D-ribonucleotide
Step 1 of 1: nicotinate-nucleotide adenylyltransferase (EC 2.7.7.18). Genes: nadD (DMP05_06160, A0A3N0IDN0)
  nicotinate beta-D-ribonucleotide + ATP + H(+) = deamido-NAD(+) + diphosphate [RHEA:22860]

Sub-pathway: NAD(+) from deamido-NAD(+) (ammonia route)
Step 1 of 1: NAD(+) synthase (EC 6.3.1.5). Genes: nadE (DMP05_05040, A0A3N0IFP2)
  deamido-NAD(+) + NH4(+) + ATP = AMP + diphosphate + NAD(+) + H(+) [RHEA:21188]
